Photobacterium_phosphoreum_MAG_03__testmultiplegenomes_RAST_fbamodel_SEED_model (TheMEMOLab/SalmonMicrobialGenomeAtlas_SMGA): Sulfur metabolism
Organism: Photobacterium phosphoreum
3 reactions and 7 genes.
The model file names no subsystems; reactions are grouped by the subsystem or pathway that their identifiers have in BiGG, VMH, KEGG or MetaCyc, so a group may be only a fragment of its pathway.

1. thiosulfate:cyanide sulfurtranserase, EC 2.8.1.1
   HCN + H2S2O3 <-> H+ + Sulfite + Thiocyanate  (cytosol_0)
   Genes: (Photobacterium_phosphoreum_MAG_03__testmultiplegenomes.RAST.CDS.1781 or Photobacterium_phosphoreum_MAG_03__testmultiplegenomes.RAST.CDS.2025) or Photobacterium_phosphoreum_MAG_03__testmultiplegenomes.RAST.CDS.4930

2. hydrogen-sulfide:NADP+ oxidoreductase, EC 1.8.1.2, 1.8.2.2
   3 NADPH + 3 H+ + Sulfite -> 3 H2O + 3 NADP + H2S  (cytosol_0)
   Genes: Photobacterium_phosphoreum_MAG_03__testmultiplegenomes.RAST.CDS.2290 and Photobacterium_phosphoreum_MAG_03__testmultiplegenomes.RAST.CDS.2291

3. adenosine 3 5 bisphosphate sulfite oxidized thioredoxin oxidoreductase 3 phosphoadenosine 5 phosphosulfate forming, EC 1.8.4.8
   3-phosphoadenylylsulfate + trdrd -> Adenosine 3-5-bisphosphate + H+ + Sulfite + trdox  (cytosol_0)
   Genes: Photobacterium_phosphoreum_MAG_03__testmultiplegenomes.RAST.CDS.2292 or Photobacterium_phosphoreum_MAG_03__testmultiplegenomes.RAST.CDS.2407